Organism: Arabidopsis thaliana
Source: MapMan bin assignment (Mercator4 X4, Ensembl Plants 39)

Genes assigned to this bin (1):
- ATVPS33 (Sec1/munc18-like (SM) proteins superfamily)

MapMan bin: Vesicle trafficking > target membrane tethering > HOPS/CORVET membrane tethering complexes > VPS33 component
Identifier: 22.7.6.4
Parent bin: Vesicle trafficking > target membrane tethering > HOPS/CORVET membrane tethering complexes
